Acetyl-CoA biosynthesis in Candidatus Riesia pediculicola USDA

Class: Metabolic intermediate biosynthesis. Proteins placed by automatic annotation (unreviewed entries).

Sub-pathway: acetyl-CoA from acetate
Step 1 of 2: acetate kinase (EC 2.7.2.1). Genes: ackA (RIEPE_0510, D4G8T8)
  acetate + ATP = acetyl phosphate + ADP [RHEA:11352]
Step 2 of 2: phosphate acetyltransferase (EC 2.3.1.8). Genes: RIEPE_0509 (D4G8T7)
  acetyl-CoA + phosphate = acetyl phosphate + CoA [RHEA:19521]
